Organism: Rhodobacter sphaeroides 2.4.1
Source: GCF_000012905Cyc 28.1 (computationally predicted pathway/genome database)

Steps:
1. S-adenosyl-L-methionine + demethylmenaquinol-6 => menaquinol-6 + S-adenosyl-L-homocysteine + H+ (EC 2.1.1.163)
   enzyme: Demethylmenaquinone methyltransferase, encoded by RSP_3398, RSP_3170, RSP_3441

Genes (3): RSP_3398, RSP_3170, RSP_3441

This is the pathway menaquinol-6 biosynthesis

Identifier: PWY-5849
Synonyms: vitamin K2 biosynthesis; MK-6 biosynthesis; menaquinone-6 biosynthesis
Pathway class: Menaquinol Biosynthesis
Evidence: computational
